Organism: Mus musculus
Source: Rat Genome Database disease ontology annotations
Evidence codes: ISO sequence orthology

Genes annotated directly (2):
- Cog5 (component of oligomeric golgi complex 5): ISO from OMIM; ISO from ClinVar PMID:16199547
- Dus4l (dihydrouridine synthase 4 like): ISO from ClinVar PMID:25741868

Disease: congenital disorder of glycosylation type IIi
A congenital disorder of glycosylation type II that has material basis in a mutation of the COG5 gene on chromosome 7q22.3.
Identifier: DOID:0070261
Synonyms: carbohydrate deficient glycoprotein syndrome type IIi; CDG2I; CDG IIi; CDGIIi; CDG syndrome type IIi; COG5-CDG
Parent terms: is a congenital disorder of glycosylation type II; is a autosomal recessive disease
